Pavir.2NG452600 targets
Panicum virgatum, PlantRegMap

Method: promoter motif matches that lie in conserved elements or pass the FunTFBS conservation filter

Targets with a functional binding site (FunTFBS) (61):
Pavir.1KG005300, Pavir.1KG396000, Pavir.1NG104300, Pavir.1NG114200, Pavir.1NG279500, Pavir.1NG507300, Pavir.1NG539600, Pavir.2KG110600, Pavir.2KG390700, Pavir.2NG050700, Pavir.2NG168200, Pavir.2NG283000, Pavir.2NG366700, Pavir.2NG465800, Pavir.3KG017500, Pavir.3KG017600, Pavir.3NG095200, Pavir.3NG140700, Pavir.3NG278100, Pavir.3NG287300, Pavir.4KG002600, Pavir.4KG024500, Pavir.4KG316300, Pavir.4NG133000, Pavir.5KG026200,
Pavir.5KG078700, Pavir.5KG394500, Pavir.5KG648700, Pavir.5NG037300, Pavir.5NG082200, Pavir.5NG473800, Pavir.5NG585000, Pavir.5NG596300, Pavir.6KG067800, Pavir.6KG204400, Pavir.6KG206400, Pavir.6NG069000, Pavir.6NG162900, Pavir.6NG253800, Pavir.6NG309700, Pavir.6NG361100, Pavir.7KG102900, Pavir.7KG225000, Pavir.7NG094900, Pavir.7NG157100, Pavir.7NG184100, Pavir.7NG371100, Pavir.8NG067900, Pavir.9KG009400, Pavir.9KG106700,
Pavir.9KG183900, Pavir.9KG478600, Pavir.9KG527500, Pavir.9KG655800, Pavir.9NG003400, Pavir.9NG822200, Pavir.J160600, Pavir.J235900, Pavir.J510300, Pavir.J555800, Pavir.J582100

Targets with a motif in a conserved element (153):
Pavir.1KG031500, Pavir.1KG062200, Pavir.1KG104000, Pavir.1KG275200, Pavir.1KG306100, Pavir.1KG417600, Pavir.1KG510400, Pavir.1KG542500, Pavir.1NG021000, Pavir.1NG026600, Pavir.1NG036200, Pavir.1NG120200, Pavir.1NG184200, Pavir.1NG237100, Pavir.1NG387200, Pavir.1NG398400, Pavir.1NG419500, Pavir.1NG423800, Pavir.2KG103200, Pavir.2KG360500, Pavir.2KG564000, Pavir.2KG584400, Pavir.2NG037900, Pavir.2NG113800, Pavir.2NG218200,
Pavir.2NG228400, Pavir.2NG436200, Pavir.2NG436800, Pavir.2NG452200, Pavir.2NG452600, Pavir.2NG457100, Pavir.3KG070900, Pavir.3KG344900, Pavir.3KG380000, Pavir.3KG459400, Pavir.3KG497000, Pavir.3KG498500, Pavir.3KG502400, Pavir.3KG504200, Pavir.3KG525300, Pavir.3KG558700, Pavir.3NG066600, Pavir.3NG073800, Pavir.3NG103300, Pavir.3NG205700, Pavir.3NG226700, Pavir.3NG308900, Pavir.3NG315000, Pavir.4KG131900, Pavir.4KG267700,
Pavir.4NG239000, Pavir.4NG325700, Pavir.5KG041500, Pavir.5KG057100, Pavir.5KG088200, Pavir.5KG267200, Pavir.5KG426100, Pavir.5KG487900, Pavir.5KG514700, Pavir.5KG566600, Pavir.5KG622200, Pavir.5KG669600, Pavir.5KG689200, Pavir.5NG002500, Pavir.5NG032100, Pavir.5NG040900, Pavir.5NG061300, Pavir.5NG096700, Pavir.5NG128700, Pavir.5NG211100, Pavir.5NG290200, Pavir.5NG365800, Pavir.5NG379400, Pavir.5NG426000, Pavir.5NG456500,
Pavir.5NG579200, Pavir.5NG584700, Pavir.6KG005600, Pavir.6KG031600, Pavir.6KG190000, Pavir.6KG193000, Pavir.6KG230800, Pavir.6KG291600, Pavir.6KG364200, Pavir.6NG128800, Pavir.6NG133100, Pavir.6NG314400, Pavir.7KG010300, Pavir.7KG076500, Pavir.7KG133900, Pavir.7KG389300, Pavir.7KG401600, Pavir.7KG408300, Pavir.7KG410200, Pavir.7KG429500, Pavir.7KG430500, Pavir.7NG018500, Pavir.7NG019100, Pavir.7NG054700, Pavir.7NG114600,
Pavir.7NG139000, Pavir.7NG182000, Pavir.7NG280200, Pavir.7NG281100, Pavir.7NG281600, Pavir.7NG288600, Pavir.7NG385400, Pavir.7NG392500, Pavir.8KG008200, Pavir.8KG019300, Pavir.8KG043000, Pavir.8KG043100, Pavir.8KG169700, Pavir.8KG211500, Pavir.8KG217900, Pavir.8KG257700, Pavir.8KG257800, Pavir.8KG273300, Pavir.8KG332800, Pavir.8NG247900, Pavir.9KG018400, Pavir.9KG079800, Pavir.9KG171100, Pavir.9KG208800, Pavir.9KG389000,
Pavir.9KG476000, Pavir.9KG608800, Pavir.9KG609500, Pavir.9KG621300, Pavir.9KG626200, Pavir.9NG137000, Pavir.9NG154000, Pavir.9NG183900, Pavir.9NG194800, Pavir.9NG225300, Pavir.9NG231700, Pavir.9NG264200, Pavir.9NG378600, Pavir.9NG386600, Pavir.9NG486500, Pavir.9NG522800, Pavir.9NG631800, Pavir.9NG662900, Pavir.9NG678400, Pavir.9NG713900, Pavir.9NG716700, Pavir.9NG842500, Pavir.J042200, Pavir.J306600, Pavir.J392900,
Pavir.J402200, Pavir.J520000, Pavir.J537800
